Tetrahydrofolate interconversion in Helicobacter saguini

Class: One-carbon metabolism. Proteins placed by automatic annotation (unreviewed entries).

Member: glycine hydroxymethyltransferase (EC 2.1.2.1). Genes: glyA (LS64_004085, A0A347VPA1)
  (6R)-5,10-methylene-5,6,7,8-tetrahydrofolate + glycine + H2O = (6S)-5,6,7,8-tetrahydrofolate + L-serine [RHEA:15481]
Member: methylenetetrahydrofolate reductase (NADH) (EC 1.5.1.54); methylenetetrahydrofolate reductase [NAD(P)H] (EC 1.5.1.20). Genes: LS64_006925 (A0A347VVB1)
  (6S)-5-methyl-5,6,7,8-tetrahydrofolate + NAD(+) = (6R)-5,10-methylene-5,6,7,8-tetrahydrofolate + NADH + H(+) [RHEA:19821]
Member: methylenetetrahydrofolate dehydrogenase (NADP(+)) (EC 1.5.1.5); methenyltetrahydrofolate cyclohydrolase (EC 3.5.4.9). Genes: folD (LS64_011370, A0A347VT43)
  (6R)-5,10-methylene-5,6,7,8-tetrahydrofolate + NADP(+) = (6R)-5,10-methenyltetrahydrofolate + NADPH [RHEA:22812]
  (6R)-5,10-methenyltetrahydrofolate + H2O = (6R)-10-formyltetrahydrofolate + H(+) [RHEA:23700]
